A KEGG organism pathway
Organism: Mucilaginibacter jinjuensis (Prokaryotes > Bacteria > Bacteroidota > Mucilaginibacter)
Genes are placed on KEGG's reference pathway by orthology. The organism may not use every step.

Reaction sequence 1
(1) L-Glutamate => L-Glutamyl 5-phosphate. ATP + L-Glutamate <=> ADP + L-Glutamyl 5-phosphate (R00239, EC 2.7.2.11). Catalysed by glutamate 5-kinase: proB (PQO05_19130).
(2) L-Glutamyl 5-phosphate => L-Glutamate 5-semialdehyde. L-Glutamate 5-semialdehyde + Orthophosphate + NADP+ <=> L-Glutamyl 5-phosphate + NADPH + H+ (R03313, EC 1.2.1.41). Catalysed by glutamate-5-semialdehyde dehydrogenase: PQO05_19135.
(3) L-Glutamate 5-semialdehyde <=> (S)-1-Pyrroline-5-carboxylate. L-Glutamate 5-semialdehyde <=> (S)-1-Pyrroline-5-carboxylate + H2O (R03314). Non-enzymatic.
(4) (S)-1-Pyrroline-5-carboxylate <=> L-Proline. L-Proline + NADP+ <=> (S)-1-Pyrroline-5-carboxylate + NADPH + H+ (R01251, EC 1.5.1.2). Catalysed by pyrroline-5-carboxylate reductase: proC (PQO05_16105).

Reaction sequence 2
(1) L-Proline => (S)-1-Pyrroline-5-carboxylate. L-Proline + Quinone <=> (S)-1-Pyrroline-5-carboxylate + Hydroquinone (R01253, EC 1.5.5.2). Catalysed by proline dehydrogenase: PQO05_19745.
(2) (S)-1-Pyrroline-5-carboxylate <=> L-Glutamate 5-semialdehyde. L-Glutamate 5-semialdehyde <=> (S)-1-Pyrroline-5-carboxylate + H2O (R03314). Non-enzymatic.
(3) L-Glutamate 5-semialdehyde => L-Glutamate. L-Glutamate 5-semialdehyde + NADP+ + H2O <=> L-Glutamate + NADPH + H+ (R13148, EC 1.2.1.88). Catalysed by 1-pyrroline-5-carboxylate dehydrogenase: pruA (PQO05_03805).

Further reactions
- L-Arginine => Agmatine. L-Arginine <=> Agmatine + CO2 (R00566, EC 4.1.1.19). Catalysed by arginine decarboxylase: PQO05_15170.
- (S)-1-Pyrroline-5-carboxylate <=> L-Proline. L-Proline + NAD+ <=> (S)-1-Pyrroline-5-carboxylate + NADH + H+ (R01248, EC 1.5.1.2). Catalysed by pyrroline-5-carboxylate reductase: proC.
- 4-Guanidinobutanamide => 4-Guanidinobutanoate. 4-Guanidinobutanamide + H2O <=> 4-Guanidinobutanoate + Ammonia (R03180, EC 3.5.1.4). Catalysed by amidase: PQO05_04115.
- Agmatine => N-Carbamoylputrescine. Agmatine + H2O <=> N-Carbamoylputrescine + Ammonia (R01416, EC 3.5.3.12). Catalysed by agmatine deiminase: PQO05_06360.
- N-Carbamoylputrescine => Putrescine. N-Carbamoylputrescine + H2O <=> Putrescine + CO2 + Ammonia (R01152, EC 3.5.1.53). Catalysed by N-carbamoylputrescine amidase: PQO05_06355.
- Creatinine <=> Creatine. Creatinine + H2O <=> Creatine (R01884, EC 3.5.2.10). Catalysed by creatinine amidohydrolase: PQO05_12030.
- L-Glutamate 5-semialdehyde => L-Glutamate. L-Glutamate 5-semialdehyde + NAD+ + H2O <=> L-Glutamate + NADH + H+ (R00245, EC 1.2.1.88). Catalysed by 1-pyrroline-5-carboxylate dehydrogenase: pruA.
- (S)-1-Pyrroline-5-carboxylate => L-Glutamate. (S)-1-Pyrroline-5-carboxylate + NAD+ + 2 H2O <=> L-Glutamate + NADH + H+ (R00707, EC 1.2.1.88). Catalysed by 1-pyrroline-5-carboxylate dehydrogenase: pruA.
- L-1-Pyrroline-3-hydroxy-5-carboxylate => Hydroxyproline. Hydroxyproline + NAD+ <=> L-1-Pyrroline-3-hydroxy-5-carboxylate + NADH + H+ (R03291, EC 1.5.1.2). Catalysed by pyrroline-5-carboxylate reductase: proC.
- L-1-Pyrroline-3-hydroxy-5-carboxylate => Hydroxyproline. Hydroxyproline + NADP+ <=> L-1-Pyrroline-3-hydroxy-5-carboxylate + NADPH + H+ (R03293, EC 1.5.1.2). Catalysed by pyrroline-5-carboxylate reductase: proC.
- L-4-Hydroxyglutamate semialdehyde => L-erythro-4-Hydroxyglutamate. L-erythro-4-Hydroxyglutamate + NADH + H+ <=> L-4-Hydroxyglutamate semialdehyde + NAD+ + H2O (R05051, EC 1.2.1.88). Catalysed by 1-pyrroline-5-carboxylate dehydrogenase: pruA.
- L-erythro-4-Hydroxyglutamate => (4R)-4-Hydroxy-2-oxoglutarate. L-erythro-4-Hydroxyglutamate + 2-Oxoglutarate <=> (4R)-4-Hydroxy-2-oxoglutarate + L-Glutamate (R05052, EC 2.6.1.1). Catalysed by aspartate aminotransferase: PQO05_15085, PQO05_19890.
- L-1-Pyrroline-3-hydroxy-5-carboxylate => L-erythro-4-Hydroxyglutamate. L-1-Pyrroline-3-hydroxy-5-carboxylate + NAD+ + 2 H2O <=> L-erythro-4-Hydroxyglutamate + NADH + H+ (R04444, EC 1.2.1.88). Catalysed by 1-pyrroline-5-carboxylate dehydrogenase: pruA.
- L-1-Pyrroline-3-hydroxy-5-carboxylate => L-erythro-4-Hydroxyglutamate. L-1-Pyrroline-3-hydroxy-5-carboxylate + NADP+ + 2 H2O <=> L-erythro-4-Hydroxyglutamate + NADPH + H+ (R04445, EC 1.2.1.88). Catalysed by 1-pyrroline-5-carboxylate dehydrogenase: pruA.
- Peptide => L-Proline. Peptide + H2O <=> L-Proline + Peptide (R00135, EC 3.4.11.5). Catalysed by proline iminopeptidase: PQO05_16095, PQO05_23915.

The pathway described above: Arginine and proline metabolism - Mucilaginibacter jinjuensis
KEGG pathway mjj00330
Class: Metabolism > Amino acid metabolism

Modules complete in this genome
- Proline biosynthesis, glutamate => proline (M00015)
- Proline degradation, proline => glutamate (M00970)
